LPS core biosynthesis in Mesorhizobium zhangyense

Class: Bacterial outer membrane biogenesis. Proteins placed by automatic annotation (unreviewed entries).

Member: lipid IVA 3-deoxy-D-manno-octulosonic acid transferase (EC 2.4.99.12). Genes: G6N74_20040 (A0A7C9V8D9)
  lipid IVA (E. coli) + CMP-3-deoxy-beta-D-manno-octulosonate = alpha-Kdo-(2->6)-lipid IVA (E. coli) + CMP + H(+) [RHEA:28066]
